Organism: Setaria italica
Source: MapMan bin assignment (PLAZA 5.0)

Genes assigned to this bin (1):
- Seita.1G063300

MapMan bin: RNA processing > pre-mRNA splicing > U2-type-intron-specific major spliceosome > U2 small nuclear ribonucleoprotein particle (snRNP) > snRNP-associated protein (SR140)
Identifier: 16.2.1.2.10
Parent bin: RNA processing > pre-mRNA splicing > U2-type-intron-specific major spliceosome > U2 small nuclear ribonucleoprotein particle (snRNP)
